Pathway: ABC transporters - Cyclonatronum proteinivorum
KEGG pathway cprv02010
Organism: Cyclonatronum proteinivorum (Prokaryotes > Bacteria > Balneolota > Cyclonatronum)
The steps and any description are KEGG's general ones. This genome's genes are matched to them by orthology.
Class: Environmental Information Processing > Membrane transport

[Interactions and regulation (reference wiring, genes placed by orthology)]
Fe3+ is linked to the complex of CYPRO_2779 [afuC] + CYPRO_2778 [afuB] + CYPRO_2777 [afuA] (relation type not given).
Lipoprotein is linked to the complex of CYPRO_1759 [lolD] + CYPRO_0918 [lolC_E_F]/CYPRO_1924 [lolC_E_F] (relation type not given).
Lipopolysaccharide is linked to the complex of CYPRO_0927 [lptB] + CYPRO_1589 [lptG] + CYPRO_1590 [lptF] (relation type not given).
Heme is linked to the complex of CYPRO_2695 [ccmA] + CYPRO_2385 [ccmB] + CYPRO_2256 [ccmC] (relation type not given).
Phospholipid is linked to the complex of CYPRO_0034 [mlaF] + CYPRO_0033 [mlaE] + CYPRO_1211 [mlaC] + CYPRO_0035 [mlaD] (relation type not given).
Zinc cation/Manganese/Fe2+ is linked to the complex of CYPRO_0934 [troB] + CYPRO_0936 [troD] + CYPRO_0935 [troC] + CYPRO_0933 [troA] (relation type not given).

[Genes]
CYPRO_2777: iron(III) transport system substrate-binding protein [K02012]
CYPRO_2778: iron(III) transport system permease protein [K02011]
CYPRO_2779: iron(III) transport system ATP-binding protein [K02010; EC 7.2.2.7]
CYPRO_1211: phospholipid transport system substrate-binding protein [K07323]
CYPRO_0035: ABC-type transporter Mla maintaining outer membrane lipid asymmetry, component MlaD [K02067]
CYPRO_0033: phospholipid/cholesterol/gamma-HCH transport system permease protein [K02066]
CYPRO_0034: phospholipid/cholesterol/gamma-HCH transport system ATP-binding protein [K02065]
CYPRO_0933: manganese/zinc/iron transport system substrate-binding protein [K11707]
CYPRO_0935: manganese/zinc/iron transport system permease protein [K11708]
CYPRO_0936: manganese/zinc/iron transport system permease protein [K11709]
CYPRO_0934: manganese/zinc/iron transport system ATP-binding protein [K11710; EC 7.2.2.5]
CYPRO_0918: lipoprotein-releasing system permease protein [K09808]
CYPRO_1924: lipoprotein-releasing system permease protein [K09808]
CYPRO_1759: lipoprotein-releasing system ATP-binding protein [K09810; EC 7.6.2.-]
CYPRO_2256: heme exporter protein C [K02195]
CYPRO_2385: heme exporter protein B [K02194]
CYPRO_2695: ABC-2 type transport system ATP-binding protein/heme exporter protein A [K02193; EC 7.6.2.5]
CYPRO_1590: putative permease YjgP/YjgQ family protein [K07091]
CYPRO_1589: lipopolysaccharide export system permease protein [K11720]
CYPRO_0927: lipopolysaccharide export system ATP-binding protein [K06861; EC 7.5.2.5]
CYPRO_2323: cell division protein FtsX [K09811]
CYPRO_2226: cell division transport system ATP-binding protein [K09812]
CYPRO_1585: ATP-binding cassette, subfamily B, MsbA [K11085; EC 7.5.2.6]
CYPRO_1772: ATP-binding cassette, subfamily B [K18889]
CYPRO_1774: ATP-binding cassette, subfamily B [K18890]
